MapMan bin: Nucleotide metabolism > pyrimidines > catabolism > pseudouridine catabolic pathway > pseudouridine kinase (PUKI)
Species: Asparagus officinalis
Database: MapMan bin assignment (PLAZA 5.0)
Identifier: 6.2.4.7.1
Parent bin: Nucleotide metabolism > pyrimidines > catabolism > pseudouridine catabolic pathway

Genes assigned to this bin (1):
- evm.TU.AsparagusV1_08.1149.V1.1
